Butanoate metabolism - Corynebacterium liangguodongii
KEGG pathway clia00650
Organism: Corynebacterium liangguodongii (Prokaryotes > Bacteria > Actinomycetota > Corynebacterium)
Genes are placed on KEGG's reference pathway by orthology. The organism may not use every step.
Class: Metabolism > Carbohydrate metabolism

Reactions
* Acetyl-CoA <=> Acetoacetyl-CoA. 2 Acetyl-CoA <=> CoA + Acetoacetyl-CoA (R00238, EC 2.3.1.9). Catalysed by acetyl-CoA C-acetyltransferase: C3E79_03735, C3E79_07770, C3E79_08515, C3E79_11020.
* Succinate semialdehyde => Succinate. Succinate semialdehyde + NAD+ + H2O <=> Succinate + NADH + H+ (R00713, EC 1.2.1.16). Catalysed by succinate-semialdehyde dehydrogenase / glutarate-semialdehyde dehydrogenase: gabD2 (C3E79_01630), C3E79_07955.
* Succinate semialdehyde => Succinate. Succinate semialdehyde + NADP+ + H2O <=> Succinate + NADPH + H+ (R00714, EC 1.2.1.16, 1.2.1.79). Catalysed by succinate-semialdehyde dehydrogenase / glutarate-semialdehyde dehydrogenase: gabD2, C3E79_07955.
* Acetoacetate <=> Acetoacetyl-CoA. Succinyl-CoA + Acetoacetate <=> Succinate + Acetoacetyl-CoA (R00410, EC 2.8.3.5). Catalysed by 3-oxoacid CoA-transferase subunit A: C3E79_02260; 3-oxoacid CoA-transferase subunit B: C3E79_02265.
* Succinate <=> Fumarate. Quinone + Succinate <=> Hydroquinone + Fumarate (R02164, EC 1.3.5.1). Catalysed by succinate dehydrogenase flavoprotein subunit: C3E79_01165; succinate dehydrogenase iron-sulfur subunit: C3E79_01170; succinate dehydrogenase cytochrome b subunit: C3E79_01160.
* Pyruvate => (S)-2-Acetolactate. (S)-2-Acetolactate + CO2 <=> 2 Pyruvate (R00226, EC 2.2.1.6). Catalysed by acetolactate synthase I/II/III large subunit: C3E79_04735; acetolactate synthase I/III small subunit: C3E79_04740.
* Crotonoyl-CoA <=> (S)-3-Hydroxybutanoyl-CoA. (S)-3-Hydroxybutanoyl-CoA <=> Crotonoyl-CoA + H2O (R03026, EC 4.2.1.150, 4.2.1.17). Catalysed by enoyl-CoA hydratase: C3E79_03745; short-chain-enoyl-CoA hydratase: C3E79_08090.
* (S)-3-Hydroxybutanoyl-CoA <=> Acetoacetyl-CoA. (S)-3-Hydroxybutanoyl-CoA + NAD+ <=> Acetoacetyl-CoA + NADH + H+ (R01975, EC 1.1.1.35). Catalysed by 3-hydroxyacyl-CoA dehydrogenase: C3E79_04830, C3E79_09915, C3E79_10855; 3-hydroxyacyl-CoA dehydrogenase: C3E79_08510.
* (S)-3-Hydroxybutanoyl-CoA <=> Acetoacetyl-CoA. (S)-3-Hydroxybutanoyl-CoA + NADP+ <=> Acetoacetyl-CoA + NADPH + H+ (R01976, EC 1.1.1.157). Catalysed by 3-hydroxybutyryl-CoA dehydrogenase: C3E79_08085.
